MapMan bin: Protein modification > phosphorylation > atypical protein kinase (ABC1)
Species: Oryza brachyantha
Database: MapMan bin assignment (PLAZA 5.0)
Identifier: 18.4.22
Parent bin: Protein modification > phosphorylation

Genes assigned to this bin (16):
- OB09G11130
- LOC102708920 (protein ACTIVITY OF BC1 COMPLEX KINASE 7, chloroplastic)
- OB02G43960
- OB01G23100
- OB03G37740
- LOC102711132 (protein ACTIVITY OF BC1 COMPLEX KINASE 8, chloroplastic)
- LOC102706948 (uncharacterized LOC102706948)
- LOC102699542 (protein ACTIVITY OF BC1 COMPLEX KINASE 1, chloroplastic)
- OB02G43190
- OB04G33730
- LOC102719948 (probable serine/threonine-protein kinase abkC)
- LOC102722548 (uncharacterized protein slr0889-like)
- OB05G20270
- LOC102699323 (probable serine/threonine-protein kinase abkC)
- LOC102708452 (uncharacterized protein sll0005)
- LOC102719217 (uncharacterized aarF domain-containing protein kinase At5g05200, chloroplastic)
